7,8-dihydroneopterin triphosphate biosynthesis in Marinimicrobium koreense

Class: Cofactor biosynthesis. Proteins placed by automatic annotation (unreviewed entries).

Sub-pathway: 7,8-dihydroneopterin triphosphate from GTP
Step 1 of 1: GTP cyclohydrolase I (EC 3.5.4.16). Genes: folE (EDC38_0982, A0A3N1NYA8)
  GTP + H2O = 7,8-dihydroneopterin 3'-triphosphate + formate + H(+) [RHEA:17473]
